A KEGG organism pathway
Organism: Kosmotoga olearia (Prokaryotes > Bacteria > Thermotogota > Kosmotoga)
Projected from a reference pathway through KEGG orthologs, so not all of it need apply to this organism.

## Reaction sequence 1
1) Pantothenate => D-4'-Phosphopantothenate. ATP + Pantothenate <=> ADP + D-4'-Phosphopantothenate (R03018, EC 2.7.1.33). Catalysed by type III pantothenate kinase: Kole_1748.
2) D-4'-Phosphopantothenate => (R)-4'-Phosphopantothenoyl-L-cysteine. CTP + D-4'-Phosphopantothenate + L-Cysteine <=> CMP + Diphosphate + (R)-4'-Phosphopantothenoyl-L-cysteine (R04231, EC 6.3.2.5). Catalysed by phosphopantothenoylcysteine decarboxylase / phosphopantothenate---cysteine ligase: Kole_1846.
3) (R)-4'-Phosphopantothenoyl-L-cysteine => Pantetheine 4'-phosphate. (R)-4'-Phosphopantothenoyl-L-cysteine <=> Pantetheine 4'-phosphate + CO2 (R03269, EC 4.1.1.36). Catalysed by phosphopantothenoylcysteine decarboxylase / phosphopantothenate---cysteine ligase: Kole_1846.
4) Pantetheine 4'-phosphate <=> Dephospho-CoA. ATP + Pantetheine 4'-phosphate <=> Diphosphate + Dephospho-CoA (R03035, EC 2.7.7.3). Catalysed by pantetheine-phosphate adenylyltransferase: Kole_1708.
5) Dephospho-CoA => CoA. ATP + Dephospho-CoA <=> ADP + CoA (R00130, EC 2.7.1.24). Catalysed by dephospho-CoA kinase: Kole_0176.

## Reaction sequence 2 (genes listed for only part of it)
1) L-Valine <=> 3-Methyl-2-oxobutanoic acid. L-Valine + 2-Oxoglutarate <=> 3-Methyl-2-oxobutanoic acid + L-Glutamate (R01214, EC 2.6.1.42). Catalysed by branched-chain amino acid aminotransferase: Kole_0349.
2) 3-Methyl-2-oxobutanoic acid => 2-Dehydropantoate. 5,10-Methylenetetrahydrofolate + 3-Methyl-2-oxobutanoic acid + H2O <=> Tetrahydrofolate + 2-Dehydropantoate (R01226, EC 2.1.2.11). Catalysed by 3-methyl-2-oxobutanoate hydroxymethyltransferase: Kole_1724.
3) 2-Dehydropantoate <=> (R)-Pantoate. Reaction R02472. No gene is listed for this step.
4) New starting compound: L-Aspartate => beta-Alanine. L-Aspartate <=> beta-Alanine + CO2 (R00489, EC 4.1.1.11). Catalysed by aspartate 1-decarboxylase: Kole_1543.
5) (R)-Pantoate + beta-Alanine => Pantothenate. ATP + (R)-Pantoate + beta-Alanine <=> AMP + Diphosphate + Pantothenate (R02473, EC 6.3.2.1). Catalysed by pantoate--beta-alanine ligase: Kole_1649.

## Further reactions
* Pantetheine 4'-phosphate <=> Dephospho-CoA. Dephospho-CoA + H2O <=> Pantetheine 4'-phosphate + AMP (R03036, EC 3.6.1.9). Catalysed by nucleoside triphosphate diphosphatase: Kole_0858.
* CoA + Apo-[acyl-carrier protein] => Acyl-carrier protein + Adenosine 3',5'-bisphosphate. CoA + Apo-[acyl-carrier protein] <=> Adenosine 3',5'-bisphosphate + Acyl-carrier protein (R01625, EC 2.7.8.7). Catalysed by holo-[acyl-carrier protein] synthase: Kole_1853.
* 5,6-Dihydrouracil => 3-Ureidopropionate. 5,6-Dihydrouracil + H2O <=> 3-Ureidopropionate (R02269, EC 3.5.2.2). Catalysed by dihydropyrimidinase: Kole_2072.
* Pantetheine => Pantetheine 4'-phosphate. ATP + Pantetheine <=> ADP + Pantetheine 4'-phosphate (R02971, EC 2.7.1.33). Catalysed by type III pantothenate kinase: Kole_1748.
* N-((R)-Pantothenoyl)-L-cysteine => (R)-4'-Phosphopantothenoyl-L-cysteine. ATP + N-((R)-Pantothenoyl)-L-cysteine <=> ADP + (R)-4'-Phosphopantothenoyl-L-cysteine (R04391, EC 2.7.1.33). Catalysed by type III pantothenate kinase: Kole_1748.

This pathway is Pantothenate and CoA biosynthesis - Kosmotoga olearia.
KEGG pathway kol00770
Class: Metabolism > Metabolism of cofactors and vitamins

## Modules complete in this genome
* Coenzyme A biosynthesis, pantothenate => CoA (M00120)
